# Dnm1l
Organism: Rattus norvegicus (translated from human by orthology)
Modification: phosphorylation
Evidence: text mining, prediction, high-throughput screens or automatic expansion of pathway diagrams; not curated as such by hand; the effect may be indirect
Protein name: Dynamin-1-like protein

Proteins and sites reported downstream:
1. Dnm1l: Ser617 [REACH, Sparser; PMID 22511751, 29217195, 29768513, 29981473, 30158524, 33553168, 35087616]; Ser635 [REACH, Sparser; PMID 22511751, 29217195, 29768513, 29981473, 30158524, 33553168, 35087616]; Ser656 [REACH; PMID 26977249, 28060722, 28743390, 29445732, 31551926, 33553168]
2. Rab9a: Ser179 [REACH; PMID 30511961]